Reactions with no subsystem in Halanaerobium saccharolyticum subsp saccharolyticum DSM 6643 type strain DSM 6643
Subsystem of EMBL GEMs Halanaerobium saccharolyticum subsp saccharolyticum DSM 6643 type strain DSM 6643, a genome-scale metabolic model of Halanaerobium saccharolyticum subsp saccharolyticum DSM 6643 type strain DSM 6643. It holds 18 reactions and 20 genes.

reaction | equation | compartment | EC | gene rule | PMID
ALCD3: Alcohol dehydrogenase (propanol) | NAD+ + 1-Propanol ⇌ H+ + NADH + Propanal | cytosol | 1.1.1.202 | WP_005487203.1 or WP_005487289.1 | -
ALCD4y: Alcohol dehydrogenase (butanol) NADP depnedent | NADP+ + Butanol → Butanal + H+ + NADPH | cytosol | 1.1.1, 1.1.1.-, 1.1.1.1 | WP_005490448.1 | -
ECOAH5_2: 3 hydroxyacyl CoA dehydratase  3 hydroxydodecanoyl CoA | (S)-3-Hydroxydodecanoyl-CoA ⇌ H2O + Trans Dodec 2 enoyl CoA | cytosol | - | WP_005489316.1 | -
HACD1_2: 3 hydroxyacyl CoA dehydrogenase  acetoacetyl CoA | Acetoacetyl-CoA + H+ + NADH ⇌ NAD+ + S 3 Hydroxybutyryl CoA | cytosol | - | WP_005487243.1 | -
ECOAH1_2: 3 hydroxyacyl CoA dehydratase  3 hydroxybutanoyl CoA | S 3 Hydroxybutyryl CoA ⇌ Crotonoyl-CoA + H2O | cytosol | - | WP_005489316.1 | -
ICH: IMP cyclohydrolase | 5-Formamido-1-(5-phospho-D-ribosyl)imidazole-4-carboxamide → H2O + IMP | cytosol | 3.5.4.10 | WP_005489072.1 | -
KARA1i: Acetohydroxy acid isomeroreductase | (S)-2-Acetolactate + H+ + NADPH → (R)-2,3-Dihydroxy-3-methylbutanoate + NADP+ | cytosol | 1.1.1.86 | WP_005488710.1 | -
KAT6: 3-ketoacyl-CoA thiolase | 3-Oxotetradecanoyl-CoA + CoA → Acetyl-CoA + Dodecanoyl-CoA (n-C12:0CoA) | cytosol | 2.3.1.9 | - | -
POR_2: Pyruvate synthase | CoA + Pyruvate + Ferredoxin (oxidized form 4:2) ⇌ Acetyl-CoA + CO2 + H+ + Ferredoxin (reduced form 4:2) | cytosol | - | WP_005489252.1 or (WP_005488398.1 and WP_005488399.1 and WP_005488406.1 and WP_005488953.1) | -
FRNDPR2r_1: Ferredoxin : nadp reductase | H+ + NADH + 2 NADP+ + Ferredoxin (reduced form 4:2) → NAD+ + 2 NADPH + Ferredoxin (oxidized form 4:2) | cytosol | - | WP_005488370.1 | -
AOR_CL: Acetaldehyde:ferredoxin oxidoreductase | Acetaldehyde + H2O + Ferredoxin (oxidized form 4:2) → Acetate + 3 H+ + Ferredoxin (reduced form 4:2) | cytosol | - | WP_005489953.1 | -
NCTPPRT: Nicotinate phosphoribosyltransferase | Nicotinate D-ribonucleotide + Diphosphate ⇌ H+ + Nicotinate + 5-Phospho-alpha-D-ribose 1-diphosphate | cytosol | - | WP_005487483.1 | -
NOX: NADH oxidase | H+ + NADH + O2 → Hydrogen peroxide + NAD+ | cytosol | 1.6.3.3 | WP_005488223.1 and WP_005488335.1 | -
PGK_1: Phosphoglycerate kinase | 3-Phospho-D-glyceroyl phosphate + ADP ⇌ 3-Phospho-D-glycerate + ATP | cytosol | - | WP_005489808.1 | -
PGM_1: Phosphoglycerate mutase | 3-Phospho-D-glycerate ⇌ D-Glycerate 2-phosphate | cytosol | 5.4.2.12 | WP_005489804.1 | -
SCYSSL_1: SCYSSL | 2 Reduced glutathione + S-Sulfo-L-cysteine ⇌ L-Cysteine + Oxidized glutathione + H+ + Sulfite | cytosol | - | - | -
CYSLY3: Cysteine lyase (nadph) | L-Cysteine + H+ + NADPH → L-Alanine + Hydrogen sulfide + NADP+ | cytosol | - | WP_005489006.1 | -
Growth: Biomass reaction | 0.000215957 10-Formyltetrahydrofolate + 0.497466 L-Alanine + 0.000215957 S-Adenosyl-L-methionine + 0.286451 L-Arginine + 0.233442 L-Asparagine + 0.233442 L-Aspartate + 52.4155 ATP + 0.00504062 Calcium + 0.00504062 Chloride + 0.000557809 CoA + 9.68419e-05 Co2+ + 0.129292 CTP + 0.000686609 Cu2+ + 0.0886878 L-Cysteine + 0.0253397 DATP + 0.0261638 DCTP + 0.0261638 DGTP + 0.0253397 DTTP + 0.000215957 FAD + 0.00650293 Fe2+ + 0.00756142 Fe3+ + 0.254849 L-Glutamine + 0.254849 L-Glutamate + 0.59329 Glycine + 0.208303 GTP + 47.0666 H2O + 0.0917461 L-Histidine + 0.281354 L-Isoleucine + 0.189029 Potassium + 0.436303 L-Leucine + 0.332324 L-Lysine + 0.148832 L-Methionine + 0.00840103 Magnesium + 0.000215957 5,10-Methylenetetrahydrofolate + 0.000669178 Mn2+ + 9.68419e-05 Menaquinol 8 + 0.00177318 NAD+ + 0.000432883 NADP+ + 0.179414 L-Phenylalanine + 0.214074 L-Proline + 0.000215957 Pyridoxal 5'-phosphate + 0.000215957 Riboflavin + 0.208977 L-Serine + 0.004201 Sulfate + 0.000215957 5,6,7,8-Tetrahydrofolate + 0.000215957 Thiamine diphosphate + 0.245675 L-Threonine + 0.0550478 L-Tryptophan + 0.133541 L-Tyrosine + 0.0968419 Undecaprenyl-diphospho-N-acetylmuramoyl-(N-acetylglucosamine)-L-ala-D-glu-meso-2,6-diaminopimeloyl-D-ala-D-ala + 0.139553 UTP + 0.409798 L-Valine + 0.000330231 Zinc → 52.2462 ADP + 52.2462 H+ + 52.242 Phosphate + 0.749462 Diphosphate | cytosol | - | - | -